MapMan bin: RNA processing > messenger ribonucleoparticle (mRNP) export > mRNP remodeling > LOS4 helicase-regulatory factor (GLE1)
Species: Setaria italica
Database: MapMan bin assignment (PLAZA 5.0)
Identifier: 16.10.3.2
Parent bin: RNA processing > messenger ribonucleoparticle (mRNP) export > mRNP remodeling

Genes assigned to this bin (1):
- Seita.1G219000
